Recognition of fungal and bacterial pathogens and immunity response

Organism: Dioscorea rotundata
Source: Plant Reactome R-DRO-9611432; GO: response to stress (GO:0006950)

Inferred computationally, by protein orthology, from the curated rice pathway; names of forms and residue numbers follow that pathway's proteins.

Parent pathway: Responses to stimuli: biotic stimuli and stresses

Steps:

1. Superoxide dismutase cytosol
H+ + O2.- -> O2 + H2O2
Takes place in: cytosol
Enzyme or catalyst: LOC120250413, superoxide dismutase copper chaperone activity
Where:
  O2.- = superoxide
Leads on, in another pathway, to: Catalase cytosol (in Removal of superoxide radicals)

Members (1): LOC120250413